Glycolysis in Halosimplex carlsbadense 2-9-1

Class: Carbohydrate degradation. Proteins placed by automatic annotation (unreviewed entries).

Sub-pathway: D-glyceraldehyde 3-phosphate and glycerone phosphate from D-glucose
Step 2 of 4: glucose-6-phosphate isomerase (EC 5.3.1.9). Genes: pgi (C475_02101, M0D2F4)
  alpha-D-glucose 6-phosphate = beta-D-fructose 6-phosphate [RHEA:11816]

Sub-pathway: D-glyceraldehyde 3-phosphate from glycerone phosphate
Step 1 of 1: triose-phosphate isomerase (EC 5.3.1.1). Genes: tpiA (C475_15403, M0CK56)
  D-glyceraldehyde 3-phosphate = dihydroxyacetone phosphate [RHEA:18585]

Sub-pathway: pyruvate from D-glyceraldehyde 3-phosphate
Step 1 of 5: glyceraldehyde-3-phosphate dehydrogenase (phosphorylating) (EC 1.2.1.12); glyceraldehyde-3-phosphate dehydrogenase (NAD(P)(+)) (phosphorylating) (EC 1.2.1.59). Genes: gap (C475_09022, M0CWT2)
  D-glyceraldehyde 3-phosphate + phosphate + NAD(+) = (2R)-3-phospho-glyceroyl phosphate + NADH + H(+) [RHEA:10300]
  D-glyceraldehyde 3-phosphate + phosphate + NADP(+) = (2R)-3-phospho-glyceroyl phosphate + NADPH + H(+) [RHEA:10296]
Step 2 of 5: phosphoglycerate kinase (EC 2.7.2.3). Genes: pgk (C475_09037, M0CVA8)
  (2R)-3-phosphoglycerate + ATP = (2R)-3-phospho-glyceroyl phosphate + ADP [RHEA:14801]
Step 3 of 5: phosphoglycerate mutase (2,3-diphosphoglycerate-dependent) (EC 5.4.2.11); phosphoglycerate mutase (2,3-diphosphoglycerate-independent) (EC 5.4.2.12). Genes: gpmI (C475_03854, M0D1C9)
  (2R)-2-phosphoglycerate = (2R)-3-phosphoglycerate [RHEA:15901]
Step 4 of 5: phosphopyruvate hydratase (EC 4.2.1.11). Genes: eno (C475_10293, M0CQR5)
  (2R)-2-phosphoglycerate = phosphoenolpyruvate + H2O [RHEA:10164]
Step 5 of 5: pyruvate kinase (EC 2.7.1.40). Genes: C475_13382 (M0CQS7)
  pyruvate + ATP = phosphoenolpyruvate + ADP + H(+) [RHEA:18157]
